Pathway: Mismatch repair - Massilia endophytica
KEGG pathway meny03430
Organism: Massilia endophytica (Prokaryotes > Bacteria > Betaproteobacteria > Massilia)
Derived from the reference map by orthology, which does not show that the pathway is active here.
Class: Genetic Information Processing > Replication and repair

Genes
* mutS (LSQ66_15070): DNA mismatch repair protein MutS [K03555]
* mutL (LSQ66_17485): DNA mismatch repair endonuclease MutL [K03572]
* LSQ66_01080: UvrD-helicase domain-containing protein [K03657; EC 5.6.2.4]
* sbcB (LSQ66_02910): exodeoxyribonuclease I [K01141; EC 3.1.11.1]
* xseA (LSQ66_03730): exodeoxyribonuclease VII large subunit [K03601; EC 3.1.11.6]
* LSQ66_01130: exodeoxyribonuclease VII small subunit [K03602; EC 3.1.11.6]
* recJ (LSQ66_08135): single-stranded-DNA-specific exonuclease RecJ [K07462; EC 3.1.-.-]
* ssb (LSQ66_22945): single-stranded DNA-binding protein [K03111]
* dnaE (LSQ66_16970): DNA polymerase III subunit alpha [K02337; EC 2.7.7.7]
* dnaN (LSQ66_23230): DNA polymerase III subunit beta [K02338; EC 2.7.7.7]
* dnaX (LSQ66_04870): DNA polymerase III subunit gamma/tau [K02343; EC 2.7.7.7]
* holA (LSQ66_19485): DNA polymerase III subunit delta [K02340; EC 2.7.7.7]
* LSQ66_09200: DNA polymerase III subunit delta' [K02341; EC 2.7.7.7]
* dnaQ (LSQ66_08440): DNA polymerase III subunit epsilon [K02342; EC 2.7.7.7]
* LSQ66_08520: 3'-5' exonuclease [K02342; EC 2.7.7.7]
* LSQ66_16305: DNA polymerase III subunit chi [K02339; EC 2.7.7.7]
* ligA (LSQ66_10620): NAD-dependent DNA ligase LigA [K01972; EC 6.5.1.2]
